Organism: Spathaspora passalidarum NRRL Y-27907. Proteins placed by automatic annotation (unreviewed entries).

Member: ribonucleoside-diphosphate reductase (EC 1.17.4.1). Genes: SPAPADRAFT_49208 (G3AHH6), SPAPADRAFT_60812 (G3AML5)
  a 2'-deoxyribonucleoside 5'-diphosphate + [thioredoxin]-disulfide + H2O = a ribonucleoside 5'-diphosphate + [thioredoxin]-dithiol [RHEA:23252]

Pathway: DNA replication (genetic information processing) in Spathaspora passalidarum NRRL Y-27907.
